Organism: Salvia bowleyana
Source: MapMan bin assignment (PLAZA 5.0)

Genes assigned to this bin (5):
SalBow1G2242, SalBow1G5730, SalBow2G0548, SalBow6G6353, SalBow8G1014

MapMan bin: RNA biosynthesis > transcriptional regulation > NF-Y transcription factor complex > component NF-YC
Identifier: 15.5.49.3
Parent bin: RNA biosynthesis > transcriptional regulation > NF-Y transcription factor complex
